One subsystem of Gut microbiome atlas model msp_1021, a genome-scale metabolic model of Clostridia bacterium CIM:MAG 232 (metagenomic species pangenome msp_1021): 3 reactions.
The model file names no subsystems; reactions are grouped by the subsystem or pathway that their identifiers have in BiGG, VMH, KEGG or MetaCyc, so a group may be only a fragment of its pathway.

1. ATP:selenide, water phosphotransferase, EC 2.7.9.3
   H2O + ATP + Selenide <-> Phosphate + AMP + 2 H+ + Selenophosphate  (cytosol)

2. Selenomethionine methanethiol-lyase (deaminating), EC 4.4.1.11
   H2O + Selenomethionine <-> NH3 + 2-Oxobutyrate + Methaneselenol  (cytosol)

3. Selenocystathionine L-homocysteine-lyase (deaminating), EC 4.4.1.8
   H2O + Selenocystathionine -> NH3 + Pyruvate + Selenohomocysteine  (cytosol)

Subsystem: Selenocompound metabolism